Roseitalea-porphyridii (paromita98/RECONSTRUCTION-OF-GENOME-SCALE-METABOLIC-MODEL): L-serine degradation
Organism: Roseitalea porphyridii
3 reactions.

1. L-serine ammonia-lyase, EC 4.3.1.17, 4.2.1.13
   L-Serine → Pyruvate + NH3  (cytosol)

2. L-Serine hydro-lyase (deaminating), EC 4.3.1.17, 4.2.1.13
   L-Serine ⇌ H2O + Dehydroalanine  (cytosol)

3. 2-Aminoacrylate aminohydrolase, EC 4.3.1.17, 4.2.1.13
   H2O + Dehydroalanine → Pyruvate + NH3  (cytosol)